L-proline degradation into L-glutamate in Oryzomonas rubra

Class: Amino-acid degradation. Proteins placed by automatic annotation (unreviewed entries).

Sub-pathway: L-glutamate from L-proline
Step 2 of 2: L-glutamate gamma-semialdehyde dehydrogenase (EC 1.2.1.88). Genes: pruA (ET418_10255, A0A5A9XHL8)
  L-glutamate 5-semialdehyde + NAD(+) + H2O = L-glutamate + NADH + 2 H(+) [RHEA:30235]
